One subsystem of EMBL GEMs Solimonas flava DSM 18980, a genome-scale metabolic model of Solimonas flava DSM 18980: 3 reactions and 3 genes.
The model file names no subsystems; reactions are grouped by the subsystem or pathway that their identifiers have in BiGG, VMH, KEGG or MetaCyc, so a group may be only a fragment of its pathway.

1. HPA permease
   H+ [periplasm] + 3 Hydroxyphenylacetic acid [periplasm] => H+ [cytosol] + 3 Hydroxyphenylacetic acid [cytosol]
   Genes: WP_051277801.1

2. HPA monooxygenase, EC 1.14.14.9
   H+ + NADH + O2 + 3 Hydroxyphenylacetic acid => H2O + NAD+ + 3-4-Dihydroxyphenylacetate  (cytosol)

3. Phenylacetic acid transport via outer membrane porin
   Phenylacetic acid [extracellular space] <=> Phenylacetic acid [periplasm]
   Genes: WP_020649265.1 or WP_028007182.1

Subsystem: Aromatic Acid Breakdown